Ether lipid metabolism in Sandaracinobacteroides hominis
Subsystem of 2780086.3 (emmamglass/ProbioticsAndWomensHealth), a genome-scale metabolic model of Sandaracinobacteroides hominis. It holds 3 reactions and 2 genes.
The model file names no subsystems; reactions are grouped by the subsystem or pathway that their identifiers have in BiGG, VMH, KEGG or MetaCyc, so a group may be only a fragment of its pathway.
Identifiers like rht:NT26_0791 are KEGG genes, often of other species, which seem to stand in for this genome's matching genes.

1. R07385, EC 3.1.4.4
   Plasmenylethanolamine + H2O ⇌ 2-Acyl-1-(1-alkenyl)-sn-glycero-3-phosphate + H+ + Aminoethanol  (cytosol)
   Genes: rht:NT26_0791

2. Plasmanylcholine 2-acylhydrolase, EC 3.1.1.4
   1-Radyl-2-acyl-sn-glycero-3-phosphocholine + H2O ⇌ 1-Alkyl-sn-glycero-3-phosphocholine + Carboxylic acid + H+  (cytosol)
   Genes: ssan:NX02_09160

3. Plasmenylethanolamine 2-acylhydrolase, EC 3.1.1.4
   H2O + Plasmenylethanolamine ⇌ 1-Alkenylglycerophosphoethanolamine + Carboxylic acid + H+  (cytosol)
   Genes: ssan:NX02_09160

Genes: rht:NT26_0791, ssan:NX02_09160